# Pantothenate and CoA biosynthesis - Streptomyces peucetius subsp. caesius
KEGG pathway speu00770
Organism: Streptomyces peucetius subsp. caesius (Prokaryotes > Bacteria > Actinomycetota > Streptomyces)
Projected from a reference pathway through KEGG orthologs, so not all of it need apply to this organism.
Class: Metabolism > Metabolism of cofactors and vitamins

Coenzyme A biosynthesis, pantothenate => CoA (module M00120, complete in this genome):
1) Pantothenate => D-4'-Phosphopantothenate. ATP + Pantothenate <=> ADP + D-4'-Phosphopantothenate (R03018, EC 2.7.1.33). Catalysed by type I pantothenate kinase: CGZ69_21270; type III pantothenate kinase: CGZ69_19955.
2) D-4'-Phosphopantothenate => (R)-4'-Phosphopantothenoyl-L-cysteine. CTP + D-4'-Phosphopantothenate + L-Cysteine <=> CMP + Diphosphate + (R)-4'-Phosphopantothenoyl-L-cysteine (R04231, EC 6.3.2.5). Catalysed by phosphopantothenoylcysteine decarboxylase / phosphopantothenate---cysteine ligase: coaBC (CGZ69_05845).
3) (R)-4'-Phosphopantothenoyl-L-cysteine => Pantetheine 4'-phosphate. (R)-4'-Phosphopantothenoyl-L-cysteine <=> Pantetheine 4'-phosphate + CO2 (R03269, EC 4.1.1.36). Catalysed by phosphopantothenoylcysteine decarboxylase / phosphopantothenate---cysteine ligase: coaBC.
4) Pantetheine 4'-phosphate <=> Dephospho-CoA. ATP + Pantetheine 4'-phosphate <=> Diphosphate + Dephospho-CoA (R03035, EC 2.7.7.3). Catalysed by pantetheine-phosphate adenylyltransferase: CGZ69_25940.
5) Dephospho-CoA => CoA. ATP + Dephospho-CoA <=> ADP + CoA (R00130, EC 2.7.1.24). Catalysed by dephospho-CoA kinase: CGZ69_08515.

Pantothenate biosynthesis, valine/L-aspartate => pantothenate (module M00119, partly present):
1) L-Valine <=> 3-Methyl-2-oxobutanoic acid. L-Valine + 2-Oxoglutarate <=> 3-Methyl-2-oxobutanoic acid + L-Glutamate (R01214, EC 2.6.1.42). Catalysed by branched-chain amino acid aminotransferase: CGZ69_06195, CGZ69_14305, CGZ69_25245, CGZ69_25645.
2) 3-Methyl-2-oxobutanoic acid => 2-Dehydropantoate. 5,10-Methylenetetrahydrofolate + 3-Methyl-2-oxobutanoic acid + H2O <=> Tetrahydrofolate + 2-Dehydropantoate (R01226, EC 2.1.2.11). Catalysed by 3-methyl-2-oxobutanoate hydroxymethyltransferase: panB (CGZ69_09720).
3) 2-Dehydropantoate <=> (R)-Pantoate. Reaction R02472. No gene is listed for this step.
4) New starting compound: L-Aspartate => beta-Alanine. L-Aspartate <=> beta-Alanine + CO2 (R00489, EC 4.1.1.11). Catalysed by aspartate 1-decarboxylase: CGZ69_32415.
5) (R)-Pantoate + beta-Alanine => Pantothenate. ATP + (R)-Pantoate + beta-Alanine <=> AMP + Diphosphate + Pantothenate (R02473, EC 6.3.2.1). Catalysed by pantoate--beta-alanine ligase: CGZ69_19940.

Further reactions:
* 3-Aminopropanal => beta-Alanine. 3-Aminopropanal + NAD+ + H2O <=> beta-Alanine + NADH + H+ (R00904, EC 1.2.1.3). Catalysed by aldehyde dehydrogenase (NAD+): CGZ69_10460, CGZ69_19755, CGZ69_22150, CGZ69_34025.
* CoA + Apo-[acyl-carrier protein] => Acyl-carrier protein + Adenosine 3',5'-bisphosphate. CoA + Apo-[acyl-carrier protein] <=> Adenosine 3',5'-bisphosphate + Acyl-carrier protein (R01625, EC 2.7.8.7, 2.7.8.-). Catalysed by holo-[acyl-carrier protein] synthase: acpS (CGZ69_15100), CGZ69_21290; enterobactin synthetase component D / holo-[acyl-carrier protein] synthase: CGZ69_28005; 4'-phosphopantetheinyl transferase: CGZ69_03745, CGZ69_04570, CGZ69_26940.
* Pyruvate => (S)-2-Acetolactate. (S)-2-Acetolactate + CO2 <=> 2 Pyruvate (R00226, EC 2.2.1.6). Catalysed by acetolactate synthase I/II/III large subunit: CGZ69_12525; acetolactate synthase I/III small subunit: CGZ69_25580.
* (S)-2-Acetolactate => (R)-2,3-Dihydroxy-3-methylbutanoate. (R)-2,3-Dihydroxy-3-methylbutanoate + NADP+ <=> (S)-2-Acetolactate + NADPH + H+ (R04439, EC 1.1.1.86). Catalysed by ketol-acid reductoisomerase: CGZ69_25585.
* 3-Ureidopropionate => beta-Alanine. 3-Ureidopropionate + H2O <=> beta-Alanine + CO2 + Ammonia (R00905, EC 3.5.1.6). Catalysed by beta-ureidopropionase: CGZ69_30345; beta-ureidopropionase / N-carbamoyl-L-amino-acid hydrolase: CGZ69_13895.
* Pantetheine => Pantetheine 4'-phosphate. ATP + Pantetheine <=> ADP + Pantetheine 4'-phosphate (R02971, EC 2.7.1.33). Catalysed by type I pantothenate kinase: CGZ69_21270; type III pantothenate kinase: CGZ69_19955.
* N-((R)-Pantothenoyl)-L-cysteine => (R)-4'-Phosphopantothenoyl-L-cysteine. ATP + N-((R)-Pantothenoyl)-L-cysteine <=> ADP + (R)-4'-Phosphopantothenoyl-L-cysteine (R04391, EC 2.7.1.33). Catalysed by type I pantothenate kinase: CGZ69_21270; type III pantothenate kinase: CGZ69_19955.

Modules complete in this genome:
* Coenzyme A biosynthesis, pantothenate => CoA (M00120)
